Fatty acid biosynthesis - Pseudanabaena galeata
KEGG pathway pgx00061
Organism: Pseudanabaena galeata (Prokaryotes > Bacteria > Cyanobacteriota > Pseudanabaena)
Genes are placed on KEGG's reference pathway by orthology. The organism may not use every step.
Only part of this genome's gene assignments is listed here.
Class: Metabolism > Lipid metabolism

[Fatty acid biosynthesis, elongation (module M00083, complete in this genome)]
(1) Acetyl-[acyl-carrier protein] + Malonyl-[acyl-carrier protein] => Acetoacetyl-[acp]. Reaction R04355.
(2) Acetoacetyl-[acp] <=> (3R)-3-Hydroxybutanoyl-[acyl-carrier protein]. Reaction R04533.
(3) (3R)-3-Hydroxybutanoyl-[acyl-carrier protein] <=> But-2-enoyl-[acyl-carrier protein]. (3R)-3-Hydroxybutanoyl-[acyl-carrier protein] <=> But-2-enoyl-[acyl-carrier protein] + H2O (R04428, EC 4.2.1.59). Catalysed by 3-hydroxyacyl-[acyl-carrier-protein] dehydratase: fabZ (OA858_12125).
(4) But-2-enoyl-[acyl-carrier protein] <=> Butyryl-[acp]. Butyryl-[acp] + NAD+ <=> But-2-enoyl-[acyl-carrier protein] + NADH + H+ (R04429, EC 1.3.1.9). Catalysed by enoyl-[acyl-carrier protein] reductase I: fabI (OA858_03590). Alternatively: Butyryl-[acp] + NADP+ <=> But-2-enoyl-[acyl-carrier protein] + NADPH + H+ (R04430, EC 1.3.1.10). Catalysed by enoyl-[acyl-carrier protein] reductase I: fabI.
(5) Butyryl-[acp] + Malonyl-[acyl-carrier protein] => 3-Oxohexanoyl-[acp]. Reaction R04952.
(6) 3-Oxohexanoyl-[acp] <=> (3R)-3-Hydroxyhexanoyl-[acyl-carrier protein]. Reaction R04953.
(7) (3R)-3-Hydroxyhexanoyl-[acyl-carrier protein] <=> trans-Hex-2-enoyl-[acp]. (3R)-3-Hydroxyhexanoyl-[acyl-carrier protein] <=> trans-Hex-2-enoyl-[acp] + H2O (R04954, EC 4.2.1.59). Catalysed by 3-hydroxyacyl-[acyl-carrier-protein] dehydratase: fabZ.
(8) trans-Hex-2-enoyl-[acp] <=> Hexanoyl-[acp]. Hexanoyl-[acp] + NAD+ <=> trans-Hex-2-enoyl-[acp] + NADH + H+ (R04955, EC 1.3.1.9). Catalysed by enoyl-[acyl-carrier protein] reductase I: fabI. Alternatively: Hexanoyl-[acp] + NADP+ <=> trans-Hex-2-enoyl-[acp] + NADPH + H+ (R04956, EC 1.3.1.10). Catalysed by enoyl-[acyl-carrier protein] reductase I: fabI.
(9) Hexanoyl-[acp] + Malonyl-[acyl-carrier protein] => 3-Oxooctanoyl-[acp]. Reaction R04957.
(10) 3-Oxooctanoyl-[acp] <=> (3R)-3-Hydroxyoctanoyl-[acyl-carrier protein]. Reaction R04536.
(11) (3R)-3-Hydroxyoctanoyl-[acyl-carrier protein] <=> trans-Oct-2-enoyl-[acp]. (3R)-3-Hydroxyoctanoyl-[acyl-carrier protein] <=> trans-Oct-2-enoyl-[acp] + H2O (R04537, EC 4.2.1.59). Catalysed by 3-hydroxyacyl-[acyl-carrier-protein] dehydratase: fabZ.
(12) trans-Oct-2-enoyl-[acp] <=> Octanoyl-[acp]. Octanoyl-[acp] + NAD+ <=> trans-Oct-2-enoyl-[acp] + NADH + H+ (R04958, EC 1.3.1.9). Catalysed by enoyl-[acyl-carrier protein] reductase I: fabI. Alternatively: Octanoyl-[acp] + NADP+ <=> trans-Oct-2-enoyl-[acp] + NADPH + H+ (R04959, EC 1.3.1.10). Catalysed by enoyl-[acyl-carrier protein] reductase I: fabI.
(13) Octanoyl-[acp] + Malonyl-[acyl-carrier protein] => 3-Oxodecanoyl-[acp]. Reaction R04960.
(14) 3-Oxodecanoyl-[acp] <=> (3R)-3-Hydroxydecanoyl-[acyl-carrier protein]. Reaction R04534.
(15) (3R)-3-Hydroxydecanoyl-[acyl-carrier protein] <=> trans-Dec-2-enoyl-[acp]. (3R)-3-Hydroxydecanoyl-[acyl-carrier protein] <=> trans-Dec-2-enoyl-[acp] + H2O (R04535, EC 4.2.1.59). Catalysed by 3-hydroxyacyl-[acyl-carrier-protein] dehydratase: fabZ.
(16) trans-Dec-2-enoyl-[acp] <=> Decanoyl-[acp]. Decanoyl-[acp] + NAD+ <=> trans-Dec-2-enoyl-[acp] + NADH + H+ (R04961, EC 1.3.1.9). Catalysed by enoyl-[acyl-carrier protein] reductase I: fabI. Alternatively: Decanoyl-[acp] + NADP+ <=> trans-Dec-2-enoyl-[acp] + NADPH + H+ (R04962, EC 1.3.1.10). Catalysed by enoyl-[acyl-carrier protein] reductase I: fabI.
(17) Decanoyl-[acp] + Malonyl-[acyl-carrier protein] => 3-Oxododecanoyl-[acp]. Reaction R04963.
(18) 3-Oxododecanoyl-[acp] <=> (3R)-3-Hydroxydodecanoyl-[acyl-carrier protein]. Reaction R04964.
(19) (3R)-3-Hydroxydodecanoyl-[acyl-carrier protein] <=> trans-Dodec-2-enoyl-[acp]. (3R)-3-Hydroxydodecanoyl-[acyl-carrier protein] <=> trans-Dodec-2-enoyl-[acp] + H2O (R04965, EC 4.2.1.59). Catalysed by 3-hydroxyacyl-[acyl-carrier-protein] dehydratase: fabZ.
(20) trans-Dodec-2-enoyl-[acp] <=> Dodecanoyl-[acyl-carrier protein]. Dodecanoyl-[acyl-carrier protein] + NAD+ <=> trans-Dodec-2-enoyl-[acp] + NADH + H+ (R04724, EC 1.3.1.9). Catalysed by enoyl-[acyl-carrier protein] reductase I: fabI. Alternatively: Dodecanoyl-[acyl-carrier protein] + NADP+ <=> trans-Dodec-2-enoyl-[acp] + NADPH + H+ (R04725, EC 1.3.1.10). Catalysed by enoyl-[acyl-carrier protein] reductase I: fabI.
(21) Dodecanoyl-[acyl-carrier protein] + Malonyl-[acyl-carrier protein] => 3-Oxotetradecanoyl-[acp]. Reaction R04726.
(22) 3-Oxotetradecanoyl-[acp] <=> (3R)-3-Hydroxytetradecanoyl-[acyl-carrier protein]. Reaction R04566.
(23) (3R)-3-Hydroxytetradecanoyl-[acyl-carrier protein] <=> trans-Tetradec-2-enoyl-[acp]. (3R)-3-Hydroxytetradecanoyl-[acyl-carrier protein] <=> trans-Tetradec-2-enoyl-[acp] + H2O (R04568, EC 4.2.1.59). Catalysed by 3-hydroxyacyl-[acyl-carrier-protein] dehydratase: fabZ.
(24) trans-Tetradec-2-enoyl-[acp] <=> Tetradecanoyl-[acp]. Tetradecanoyl-[acp] + NAD+ <=> trans-Tetradec-2-enoyl-[acp] + NADH + H+ (R04966, EC 1.3.1.9). Catalysed by enoyl-[acyl-carrier protein] reductase I: fabI. Alternatively: Tetradecanoyl-[acp] + NADP+ <=> trans-Tetradec-2-enoyl-[acp] + NADPH + H+ (R04967, EC 1.3.1.10). Catalysed by enoyl-[acyl-carrier protein] reductase I: fabI.
(25) Tetradecanoyl-[acp] + Malonyl-[acyl-carrier protein] => 3-Oxohexadecanoyl-[acp]. Reaction R04968.
(26) 3-Oxohexadecanoyl-[acp] <=> (3R)-3-Hydroxypalmitoyl-[acyl-carrier protein]. Reaction R04543.
(27) (3R)-3-Hydroxypalmitoyl-[acyl-carrier protein] <=> trans-Hexadec-2-enoyl-[acp]. (3R)-3-Hydroxypalmitoyl-[acyl-carrier protein] <=> trans-Hexadec-2-enoyl-[acp] + H2O (R04544, EC 4.2.1.59). Catalysed by 3-hydroxyacyl-[acyl-carrier-protein] dehydratase: fabZ.
(28) trans-Hexadec-2-enoyl-[acp] <=> Hexadecanoyl-[acp]. Hexadecanoyl-[acp] + NAD+ <=> trans-Hexadec-2-enoyl-[acp] + NADH + H+ (R04969, EC 1.3.1.9). Catalysed by enoyl-[acyl-carrier protein] reductase I: fabI. Alternatively: Hexadecanoyl-[acp] + NADP+ <=> trans-Hexadec-2-enoyl-[acp] + NADPH + H+ (R04970, EC 1.3.1.10). Catalysed by enoyl-[acyl-carrier protein] reductase I: fabI.

[Further reactions]
  Acetyl-CoA <=> Malonyl-CoA. ATP + Acetyl-CoA + HCO3- <=> ADP + Orthophosphate + Malonyl-CoA (R00742, EC 6.4.1.2). Catalysed by acetyl-CoA carboxylase, biotin carboxylase subunit: accC (OA858_03000); acetyl-CoA carboxylase carboxyl transferase subunit beta: accD (OA858_17745); acetyl-CoA carboxylase biotin carboxyl carrier protein: accB (OA858_01765).
  Malonyl-CoA => Malonyl-[acyl-carrier protein]. Malonyl-CoA + Acyl-carrier protein <=> CoA + Malonyl-[acyl-carrier protein] (R01626, EC 2.3.1.39). Catalysed by [acyl-carrier-protein] S-malonyltransferase: fabD (OA858_18515).
  (3R)-3-Hydroxyacyl-[acyl-carrier protein] <=> trans-2,3-Dehydroacyl-[acyl-carrier protein]. (3R)-3-Hydroxyacyl-[acyl-carrier protein] <=> trans-2,3-Dehydroacyl-[acyl-carrier protein] + H2O (R10208, EC 4.2.1.59). Catalysed by 3-hydroxyacyl-[acyl-carrier-protein] dehydratase: fabZ.
  trans-2,3-Dehydroacyl-[acyl-carrier protein] <=> Acyl-[acyl-carrier protein]. Acyl-[acyl-carrier protein] + NAD+ <=> trans-2,3-Dehydroacyl-[acyl-carrier protein] + NADH + H+ (R01403, EC 1.3.1.9). Catalysed by enoyl-[acyl-carrier protein] reductase I: fabI.
  trans-2,3-Dehydroacyl-[acyl-carrier protein] <=> Acyl-[acyl-carrier protein]. Acyl-[acyl-carrier protein] + NADP+ <=> trans-2,3-Dehydroacyl-[acyl-carrier protein] + NADPH + H+ (R01404, EC 1.3.1.10). Catalysed by enoyl-[acyl-carrier protein] reductase I: fabI.
  (3R)-3-Hydroxyoctadecanoyl-[acyl-carrier protein] <=> (2E)-Octadecenoyl-[acp]. (3R)-3-Hydroxyoctadecanoyl-[acyl-carrier protein] <=> (2E)-Octadecenoyl-[acp] + H2O (R07764, EC 2.3.1.-, 4.2.1.-). Catalysed by 3-hydroxyacyl-[acyl-carrier-protein] dehydratase: fabZ.
  (2E)-Octadecenoyl-[acp] <=> Octadecanoyl-[acyl-carrier protein]. (2E)-Octadecenoyl-[acp] + NADH + H+ <=> Octadecanoyl-[acyl-carrier protein] + NAD+ (R07765, EC 1.3.1.9). Catalysed by enoyl-[acyl-carrier protein] reductase I: fabI.

[Modules complete in this genome]
  Fatty acid biosynthesis, elongation (M00083)
